Glycosaminoglycan degradation - Clavispora lusitaniae CBS 6936
KEGG pathway clus00531
Organism: Clavispora lusitaniae CBS 6936 (Eukaryotes > Fungi > Ascomycetes > Pichiomycetes)
Derived from the reference map by orthology, which does not show that the pathway is active here.
Class: Metabolism > Glycan biosynthesis and metabolism

Reactions
- (Gal)1 (GlcNAc)2 (S)1 => (Gal)1 (GlcNAc)1 (S)1. G13074 + H2O <=> G01391 + N-Acetyl-D-glucosamine (R07809, EC 3.2.1.52). Catalysed by hexosaminidase: A9F13_26g00088.
- (Gal)1 (GlcNAc)2 (S)2 => (Gal)1 (GlcNAc)1 (S)1. G13073 + H2O <=> G01391 + N-Acetyl-D-glucosamine 6-sulfate (R07810, EC 3.2.1.52). Catalysed by hexosaminidase: A9F13_26g00088.
- (GlcA)1 (GlcNAc)2 <=> (GlcA)1 (GlcNAc)1. G00711 + H2O <=> G10008 + N-Acetyl-D-glucosamine (R10831, EC 3.2.1.52). Catalysed by beta-N-acetylhexosaminidase: A9F13_01g01408.
